Organism: Nocardioides psychrotolerans. Proteins placed by automatic annotation (unreviewed entries).

Member: phosphogluconate dehydratase (EC 4.2.1.12). Genes: edd (SAMN05216561_103184, A0A1I3E203)
  6-phospho-D-gluconate = 2-dehydro-3-deoxy-6-phospho-D-gluconate + H2O [RHEA:17277]

Pathway: Entner-Doudoroff pathway (carbohydrate metabolism) in Nocardioides psychrotolerans.
